Organism: Parachlamydia acanthamoebae UV-7. Proteins placed by automatic annotation (unreviewed entries).

Sub-pathway: phosphatidylethanolamine from CDP-diacylglycerol
Step 2 of 2: phosphatidylserine decarboxylase (EC 4.1.1.65). Genes: psd (PUV_04320, F8KWI4)
  a 1,2-diacyl-sn-glycero-3-phospho-L-serine + H(+) = a 1,2-diacyl-sn-glycero-3-phosphoethanolamine + CO2 [RHEA:20828]

Pathway: phosphatidylethanolamine biosynthesis (phospholipid metabolism) in Parachlamydia acanthamoebae UV-7.
